MapMan bin: Photosynthesis > photophosphorylation > cytochrome b6/f complex > apocytochrome f component PetA
Species: Marchantia polymorpha
Database: MapMan bin assignment (MapMan store resource 538)
Identifier: 1.1.2.1
Parent bin: Photosynthesis > photophosphorylation > cytochrome b6/f complex

Genes assigned to this bin (1):
- yp_009479630.1
